Organism: Rattus norvegicus (translated from human by orthology)
Evidence: text mining, prediction, high-throughput screens or automatic expansion of pathway diagrams; not curated as such by hand

Text-mined or predicted regulation:
Transcription factors without a cited paper, each regulates transcription of [this gene product]: A0A8I5ZMQ8, Egr1 [PAZAR, DoRothEA confidence D]

Target: Fndc4
Identifier: A0A8I6A7Z7